Gut microbiome atlas model msp_0741, a genome-scale metabolic model of unclassified Sutterella (metagenomic species pangenome msp_0741): subsystems with one or two reactions
The model file names no subsystems; reactions are grouped by the subsystem or pathway that their identifiers have in BiGG, VMH, KEGG or MetaCyc, so a group may be only a fragment of its pathway.

superoxide radicals degradation
- 2 O2- -> O2 + H2O2 in the cytosol. Superoxide:superoxide oxidoreductase (EC 1.15.1.1), no gene assigned.

Pentose and glucuronate interconversions
- UTP + Glucose-1-phosphate <-> PPi + UDP-glucose in the cytosol. UTP:alpha-D-glucose-1-phosphate uridylyltransferase (EC 2.7.7.9), no gene assigned.
- ATP + D-Lyxulose -> ADP + D-Xylulose5-phosphate in the cytosol. ATP:D-xylulose 5-phosphotransferase (EC 2.7.1.17), no gene assigned.

D-Alanine metabolism
- L-Alanine <-> D-Alanine in the cytosol. L-Alanine racemase (EC 5.1.1.1), no gene assigned.
- ATP + 2 D-Alanine -> ADP + Phosphate + H+ + Ala-Ala in the cytosol. D-AlanineD-Alanine ligase (ADP-forming) (EC 6.3.2.4), no gene assigned.

superpathway of chorismate metabolism
- H2O + GTP -> Formate + H+ + 7,8-Dihydroneopterin 3'-triphosphate in the cytosol. GTP 7,8-8,9-dihydrolase (EC 3.5.4.16), no gene assigned.

Starch and sucrose metabolism
- ATP + Glucose-1-phosphate <-> PPi + ADPglucose in the cytosol. ATP:alpha-D-glucose-1-phosphate adenyltransferase (EC 2.7.7.27), no gene assigned.
- H2O + 6-Phosphosucrose -> D-glucose-6-phosphate + D-Fructose in the cytosol. Sucrose 6-phosphate fructohydrolase (EC 3.2.1.26), no gene assigned.

Carbon fixation in photosynthetic organisms
- D-fructose-6-phosphate + Glyceraldehyde3-phosphate <-> D-Xylulose5-phosphate + D-Erythrose4-phosphate in the cytosol. D-Fructose 6-phosphate:D-glyceraldehyde-3-phosphate glycolaldehyde (EC 2.2.1.1), no gene assigned.
- Sedoheptulose 1,7-bisphosphate <-> Glycerone-phosphate + D-Erythrose4-phosphate in the cytosol. Sedoheptulose 1,7-bisphosphate D-glyceraldehyde-3-phosphate-lyase (EC 4.1.2.13), no gene assigned.

Biotin metabolism
- PPi + Biotinyl-5-AMP -> ATP + H+ + BIOT in the cytosol. Biotin:CoA ligase (AMP-forming) (EC 6.2.1.11, 6.3.4.9, 6.3.4.10, 6.3.4.11, 6.3.4.15), no gene assigned.
- Biotinyl-5-AMP + Apo-[carboxylase] -> AMP + Holo-[carboxylase] in the cytosol. Biotinyl-5'-AMP:apo-[carboxylase] ligase (AMP-forming) (EC 6.3.4.9, 6.3.4.10, 6.3.4.11, 6.3.4.15), no gene assigned.

Tyrosine metabolism
- H2O + 3-Fumarylpyruvate -> Pyruvate + H+ + Fumarate in the cytosol. 3-Fumarylpyruvate acylhydrolase (EC 3.7.1.5), no gene assigned.

Inositol phosphate metabolism
- H2O + Inositol 1-phosphate -> Phosphate + H+ + L-Inositol in the cytosol. myo-Inositol 1-phosphate phosphahydrolase (EC 3.1.3.25), no gene assigned.
- H2O + Inositol 4-phosphate -> Phosphate + H+ + L-Inositol in the cytosol. myo-Inositol 4-phosphate phosphahydrolase (EC 3.1.3.25), no gene assigned.

Synthesis and degradation of ketone bodies
- HMG-CoA <-> Acetyl-CoA + Acetoacetate in the cytosol. (S)-3-Hydroxy-3-methylglutaryl-CoA acetoacetate-lyase (EC 4.1.3.4), no gene assigned.

superpathway of (Kdo)2-lipid A biosynthesis
- D-Arabinose5-phosphate <-> D-Ribulose5-phosphate in the cytosol. D-Arabinose-5-phosphate ketol-isomerase (EC 5.3.1.13), no gene assigned.

Retinol metabolism
- NADH + H+ + Retinal -> NAD + Retinol in the cytosol. Retinol:NAD+ oxidoreductase (EC 1.1.1.105, 1.1.1.1), no gene assigned.
- NADPH + H+ + Retinal -> NADP + Retinol in the cytosol. retinol: NADP+ oxidoreductase (EC 1.1.1.-, 1.1.1.300), no gene assigned.

Fructose and mannose metabolism
- L-Fuculose1-phosphate <-> Glycerone-phosphate + L-Lactaldehyde in the cytosol. L-Fuculose-1-phosphate lactaldehyde-lyase (EC 4.1.2.17), no gene assigned.
- D-fructose-1-phosphate -> Glycerone-phosphate + D-Glyceraldehyde in the cytosol. D-Fructose 1-phosphate D-glyceraldehyde-3-phosphate-lyase (EC 4.1.2.13), no gene assigned.

L-lysine biosynthesis I
- Pyruvate + L-Aspartate4-semialdehyde -> 2 H2O + H+ + Dihydrodipicolinate in the cytosol. L-Aspartate-4-semialdehyde hydro-lyase (adding pyruvate and (EC 4.2.1.52), no gene assigned.

Taurine and hypotaurine metabolism
- H2O + NAD + 3-Sulfinoalanine -> NADH + H+ + L-Cysteate in the cytosol. rxn01758, no gene assigned.
- H+ + Taurine + (5-L-Glutamyl)-peptide <-> 5-Glutamyl-taurine + Peptide in the cytosol. (5-Glutamyl)-peptide:amino-acid 5-glutamyltransferase (EC 2.3.2.2), no gene assigned.

Fatty Acid Degradation
- (S)-3-Hydroxybutyryl-CoA <-> H2O + Crotonyl-CoA in the cytosol. (S)-3-Hydroxybutanoyl-CoA hydro-lyase (EC 4.2.1.17), no gene assigned.

beta-Alanine metabolism
- 3-Hydroxypropanoyl-CoA <-> H2O + Acrylyl-CoA in the cytosol. 3-Hydroxypropionyl-CoA hydro-lyase (EC 4.2.1.17), no gene assigned.

Lysine degradation
- Glycine + 4-Trimethylammoniobutanal <-> 3-Hydroxy-N6,N6,N6-trimethyl-L-lysine in the cytosol. 5,10-Methylenetetrahydrofolate:glycine hydroxymethyltransferase (EC 2.1.2.1, 4.1.2.-), no gene assigned.

Sphingolipid metabolism
- H2O + LacCer -> beta D-Galactose + Glucocerebroside in the cytosol. beta-D-Galactosyl-1,4-beta-D-glucosylceramide galactohydrolase (EC 3.2.1.23), no gene assigned.
- H2O + LacCer -> Galactose + Glucocerebroside in the cytosol. beta-D-Galactosyl-1,4-beta-D-glucosylceramide galactohydrolase (EC 3.2.1.23), no gene assigned.

Caprolactam degradation
- H2O + 2-Oxepanone -> H+ + 6-Hydroxyhexanoate in the cytosol. epsilon-Caprolactone lactonohydrolase (EC 3.1.1.17), no gene assigned.

arachidonate metabolites biosynthesis
- H2O + Leukotriene C4 <-> L-Glutamate + LTD4 in the cytosol. (5-Glutamyl)-peptide:amino-acid 5-glutamyltransferase (EC 2.3.2.2), no gene assigned.

oleate beta-oxidation (isomerase-dependent, yeast)
- (3Z)-Dodecenoyl-CoA <-> (2E)-Dodecenoyl-CoA in the cytosol. 3-cis-Dodecenoyl-CoA delta3-cis-delta2-trans-isomerase (EC 5.3.3.8), no gene assigned.

Phosphonate and phosphinate metabolism
- Pyruvate + Ciliatine <-> L-Alanine + Phosphonoacetaldehyde in the cytosol. (2-Aminoethyl)phosphonate:pyruvate aminotransferase (EC 2.6.1.37), no gene assigned.

D-Arginine and D-ornithine metabolism
- H2O + NADP + 2,4-Diaminopentanoate <-> NADPH + NH3 + H+ + 2-Amino-4-oxopentanoate in the cytosol. D-threo-2,4-diaminopentanoate:NADP+ oxidoreductase(phosphorylating) (EC 1.2.1.12, 1.4.1.12), no gene assigned.

lactose degradation II
- H2O + 3-Ketolactose -> beta-D-Glucose + 3-Keto-beta-D-galactose in the cytosol. 3-Ketolactose galactohydrolase (EC 3.2.1.23), no gene assigned.

Selenocompound metabolism
- H2O + Selenocystathionine -> NH3 + Pyruvate + Selenohomocysteine in the cytosol. Selenocystathionine L-homocysteine-lyase (deaminating) (EC 4.4.1.8), no gene assigned.
- 3 NADPH + 3 H+ + Selenite -> 3 H2O + 3 NADP + Selenide in the cytosol. Hydrogen selenide:NADP+ oxidoreductase (EC 1.8.1.-), no gene assigned.

unsaturated, even numbered fatty acid beta-oxidation
- H2O + Crotonyl-CoA <-> 3-Hydroxybutanoyl-CoA in the cytosol. rxn03874 (EC 4.2.1.17), no gene assigned.

Biosynthesis of ansamycins
- ribose-5-phosphate + Aminofructose 6-phosphate -> Sedoheptulose7-phosphate + Iminoerythrose 4-phosphate in the cytosol. sedoheptulose-7-phosphate:D-glyceraldehyde-3-phosphate (EC 2.2.1.1), no gene assigned.

tetrahydropteridine recycling
- NAD + Tetrahydropteridine -> NADH + H+ + Dihydropteridine in the cytosol. 5,6,7,8-tetrahydropteridine:NADH+ oxidoreductase (EC 1.5.1.34), no gene assigned.
- NADP + Tetrahydropteridine -> NADPH + H+ + Dihydropteridine in the cytosol. 5,6,7,8-tetrahydropteridine:NADPH+ oxidoreductase (EC 1.5.1.34), no gene assigned.

long-chain fatty acid activation
- ATP + CoA + H+ + Myristic acid -> PPi + AMP + Myristoyl-CoA in the cytosol. fatty-acid--CoA ligase (tetradecanoate) (EC 6.2.1.3), no gene assigned.

Ether lipid metabolism
- Acyl-CoA + 1-Alkyl-sn-glycero-3-phosphate -> CoA + 2-Acyl-1-alkyl-sn-glycero-3-phosphate in the cytosol. Acetyl-CoA:1-alkyl-sn-glycero-3-phosphate 2-O-acetyltransferase (EC 2.3.1.51), no gene assigned.

Glycosphingolipid biosynthesis - ganglio series
- H2O + GM2 -> N-Acetyl-D-chondrosamine + GM3 in the cytosol. N-Acetyl-D-galactosaminyl-(N-acetylneuraminyl)-D-galactosyl-D- (EC 3.2.1.52), no gene assigned.

Chloroalkane and chloroalkene degradation
- H2O + ATP + H+ + Ethyne + Reducedferredoxin <-> ADP + Phosphate + Ethylene + Oxidizedferredoxin in the cytosol. rxn06926 (EC 1.18.6.1), no gene assigned.

Penicillin and cephalosporin biosynthesis
- H2O + Penam -> H+ + Penicilloic acid in the cytosol. Penicillin hydrolase (EC 3.5.2.6), no gene assigned.

UREA CYCLE
- 2 ATP + NH3 + H2CO3 -> 2 ADP + Phosphate + H+ + Carbamoylphosphate in the cytosol. rxn07456 (EC 6.3.5.5), no gene assigned.

Ascorbate and aldarate metabolism
- L-Ascorbate + H+ + Protein N-pros-phosphohistidine -> Protein histidine + L-Ascorbate 6-phosphate in the cytosol. rxn07486 (EC 2.7.1.69), no gene assigned.
- H2O + L-Galactose 1-phosphate -> Phosphate + H+ + L-Galactose in the cytosol. rxn07489 (EC 3.1.3.-), no gene assigned.

Biosynthesis of unsaturated fatty acids
- NADPH + H+ + 3-Oxostearoyl-CoA -> NADP + 3-Hydroxystearoyl-CoA in the cytosol. rxn07573 (EC 1.1.1.-), no gene assigned.

Styrene degradation
- NH3 + PACT -> 2 H2O + H+ + Benzyl cyanide in the cytosol. phenylacetonitrile aminohydrolase (EC 3.5.5.1), no gene assigned.

Geraniol degradation
- H2O + (2E)-5-Methylhexa-2,4-dienoyl-CoA -> 3-Hydroxy-5-methylhex-4-enoyl-CoA in the cytosol. 3-hydroxy-5-methylhex-4-enoyl-CoA hydro-lyase (EC 4.2.1.17), no gene assigned.

superpathway of cytosolic glycolysis (plants), pyruvate dehydrogenase and TCA cycle
- NAD + CoA + 2-Oxoglutarate -> NADH + CO2 + Succinyl-CoA in the cytosol. 2-Oxogluterate dehydrogenase (EC 1.2.4.2, 1.8.1.4, 2.3.1.61), no gene assigned.

superpathway of fatty acid biosynthesis II (plant)
- NADH + H+ + (2E)-Hexadecenoyl-[acp] -> NAD + Palmitoyl-ACP in the cytosol. enoyl-[acyl-carrier-protein] reductase (NADH) (n-C16:0) (EC 1.3.1.9), no gene assigned.

palmitate biosynthesis I (animals and fungi)
- NADPH + H+ + (2E)-Hexadecenoyl-[acp] -> NADP + Palmitoyl-ACP in the cytosol. enoyl-[acyl-carrier-protein] reductase (NADPH) (n-C16:0) (EC 1.3.1.10), no gene assigned.

spermine and spermidine degradation I
- Acetyl-CoA + Spermidine -> CoA + H+ + N1-Acetylspermidine in the cytosol. Spermidine acetyltransferase (EC 2.3.1.57), no gene assigned.

Arachidonic acid metabolism
- Leukotriene C4 + Amino acid <-> LTD4 + 5-L-Glutamyl amino acid in the cytosol. (5-Glutamyl)-peptide:amino-acid 5-glutamyltransferase (EC 2.3.2.2), no gene assigned.

Drug metabolism - cytochrome P450
- H2O + Monoethylglycinexylidide <-> H+ + 2,6-DMA + N-Ethylglycine in the cytosol. Monoethylglycinexylidide amidohydrolase (EC 3.1.1.1), no gene assigned.

ketogluconate metabolism
- NADP + L-Sorbosonate <-> NADPH + H+ + 2,5-diketo-D-gluconate in the cytosol. 2-dehydro-L-idonate:NADP+ 5-oxidoreductase (EC 1.1.1.274), no gene assigned.

ATP biosynthesis
- ADP [cytosol] + Phosphate [cytosol] + 4 H+ [extracellularC] -> H2O [cytosol] + ATP [cytosol] + 3 H+ [cytosol]. ATP synthase (four protons for one ATP) (periplasm) (EC 3.6.3.14, 7.1.2.2), no gene assigned.

L-leucine degradation I
- ADP + Phosphate + Isovaleryl-CoA -> ATP + CoA + Isovaleric acid in the cytosol. 4-Methyl-2-oxopentanoate:NAD+ oxidoreductase (EC 1.2.1.25), no gene assigned.